Phosphate and sulfur in Streptomyces azureus ATCC 14921
Subsystem of EMBL GEMs Streptomyces azureus ATCC 14921, a genome-scale metabolic model of Streptomyces azureus ATCC 14921. It holds 7 reactions and 1 gene.
The model file names no subsystems; reactions are grouped by the subsystem or pathway that their identifiers have in BiGG, VMH, KEGG or MetaCyc, so a group may be only a fragment of its pathway.

1. FMN dependent monooxygenase  ethanesulfonate (FDMO1)
   O2 + Ethanesulfonate + Flavin mononucleotide reduced → Acetaldehyde + FMN + H+ + H2O + Sulfite  (cytosol)
   Genes: WP_059415546.1

2. FmnRD dependent monooxygenase  methanesulfonate (FDMO_1)
   Methanesulfonate + O2 + Flavin mononucleotide reduced → Formaldehyde + FMN + H+ + H2O + Sulfite  (cytosol)
   Genes: WP_059415546.1

3. FMN dependent monooxygenase  butanesulfonate (FDMO2_1)
   O2 + Butanesulfonate + Flavin mononucleotide reduced → Butanal + FMN + H+ + H2O + Sulfite  (cytosol)
   Genes: WP_059415546.1

4. FMN dependent monooxygenase  hexanesulfonate (FDMO3_1)
   O2 + Flavin mononucleotide reduced + Hexanesulfonate → FMN + H+ + H2O + Sulfite + Hexanal  (cytosol)
   Genes: WP_059415546.1

5. FMN dependent monooxygenase  taurine (FDMO4_1)
   O2 + Taurine + Flavin mononucleotide reduced → FMN + H+ + H2O + Sulfite + Aminoacetaldehyde  (cytosol)
   Genes: WP_059415546.1

6. FMN dependent monooxygenase  sulfoacetate (FDMO5_1)
   O2 + Flavin mononucleotide reduced + Sulfoacetate → FMN + Glyoxylate + H+ + H2O + Sulfite  (cytosol)
   Genes: WP_059415546.1

7. FMN dependent monooxygenase  isethionate (FDMO6_1)
   O2 + Flavin mononucleotide reduced + Isethionate → FMN + Glycolaldehyde + H+ + H2O + Sulfite  (cytosol)
   Genes: WP_059415546.1